Pathway: RNA polymerase - Psychrobacter arcticus
KEGG pathway par03020
Organism: Psychrobacter arcticus (Prokaryotes > Bacteria > other Gammaproteobacteria > Psychrobacter)
Genes are placed on KEGG's reference pathway by orthology. The organism may not use every step.
Class: Genetic Information Processing > Transcription

[Genes]
rpoB (Psyc_1887): DNA-directed RNA polymerase subunit beta [K03043; EC 2.7.7.6]
rpoC (Psyc_1886): DNA-directed RNA polymerase subunit beta' [K03046; EC 2.7.7.6]
rpoA (Psyc_0514): DNA-directed RNA polymerase subunit alpha [K03040; EC 2.7.7.6]
rpoZ (Psyc_1724): DNA-directed RNA polymerase subunit omega [K03060; EC 2.7.7.6]
